Mybphl
Organism: Mus musculus (translated from human by orthology)
Identifier: Q5FW53
Protein name: Myosin-binding protein H-like

Regulation collected from pathway and interaction resources:
1. Ar (Androgen receptor) regulates transcription of Mybphl [HTRIdb; PMID 20610535]
2. Binding partners, no direction known: Gfap [HuRI, IntAct; PMID 32296183, 32814053]